MapMan bin: External stimuli response > temperature > heat response
Species: Cucumis sativus L.
Database: MapMan bin assignment (PLAZA 5.0)
Identifier: 26.4.2
Parent bin: External stimuli response > temperature
Child terms with annotated genes: External stimuli response > temperature > heat response > transcriptional regulator (HsfA1) (1); External stimuli response > temperature > heat response > monogalactosyldiacylglycerol lipase (HIL1) (1); External stimuli response > temperature > heat response > cytosolic chaperone (Hsp101) (1); External stimuli response > temperature > heat response > organellar chaperone (Clp-p/Clp-m) (2)

External stimuli response > temperature > heat response > transcriptional regulator (HsfA1) (1):
CsaV3_3G001500

External stimuli response > temperature > heat response > monogalactosyldiacylglycerol lipase (HIL1) (1):
- CsaV3_5G015660

External stimuli response > temperature > heat response > cytosolic chaperone (Hsp101) (1):
- CsaV3_1G005900

External stimuli response > temperature > heat response > organellar chaperone (Clp-p/Clp-m) (2):
CsaV3_3G026720, CsaV3_4G036670
